Organism: Caldibacillus thermoamylovorans. Proteins placed by automatic annotation (unreviewed entries).

Sub-pathway: IMP from 5-formamido-1-(5-phospho-D-ribosyl)imidazole-4-carboxamide
Step 1 of 1: IMP cyclohydrolase (EC 3.5.4.10); phosphoribosylaminoimidazolecarboxamide formyltransferase (EC 2.1.2.3). Genes: purH (BT1A1_0617, A0A090IS28)
  IMP + H2O = 5-formamido-1-(5-phospho-D-ribosyl)imidazole-4-carboxamide [RHEA:18445]
  (6R)-10-formyltetrahydrofolate + 5-amino-1-(5-phospho-beta-D-ribosyl)imidazole-4-carboxamide = 5-formamido-1-(5-phospho-D-ribosyl)imidazole-4-carboxamide + (6S)-5,6,7,8-tetrahydrofolate [RHEA:22192]

Sub-pathway: N(1)-(5-phospho-D-ribosyl)glycinamide from 5-phospho-alpha-D-ribose 1-diphosphate
Step 1 of 2: amidophosphoribosyltransferase (EC 2.4.2.14). Genes: purF (BT1A1_0620, A0A090IY62)
  5-phospho-beta-D-ribosylamine + L-glutamate + diphosphate = 5-phospho-alpha-D-ribose 1-diphosphate + L-glutamine + H2O [RHEA:14905]
Step 2 of 2: phosphoribosylamine--glycine ligase (EC 6.3.4.13). Genes: purD (BT1A1_0616, A0A090IQY8)
  5-phospho-beta-D-ribosylamine + glycine + ATP = N(1)-(5-phospho-beta-D-ribosyl)glycinamide + ADP + phosphate + H(+) [RHEA:17453]

Sub-pathway: N(2)-formyl-N(1)-(5-phospho-D-ribosyl)glycinamide from N(1)-(5-phospho-D-ribosyl)glycinamide (10-formyl THF route)
Step 1 of 1: phosphoribosylglycinamide formyltransferase 1 (EC 2.1.2.2). Genes: purN (BT1A1_0618, A0A090IVN6)
  N(1)-(5-phospho-beta-D-ribosyl)glycinamide + (6R)-10-formyltetrahydrofolate = N(2)-formyl-N(1)-(5-phospho-beta-D-ribosyl)glycinamide + (6S)-5,6,7,8-tetrahydrofolate + H(+) [RHEA:15053]

Sub-pathway: 5-amino-1-(5-phospho-D-ribosyl)imidazole from N(2)-formyl-N(1)-(5-phospho-D-ribosyl)glycinamide
Step 1 of 2: phosphoribosylformylglycinamidine synthase (EC 6.3.5.3). Genes: purL (BT1A1_0621, A0A090IQZ2), purS (BT1A1_0623, A0A090IVN9)
  N(2)-formyl-N(1)-(5-phospho-beta-D-ribosyl)glycinamide + L-glutamine + ATP + H2O = 2-formamido-N(1)-(5-O-phospho-beta-D-ribosyl)acetamidine + L-glutamate + ADP + phosphate + H(+) [RHEA:17129]
Step 1 of 2: phosphoribosylformylglycinamidine synthase (EC 6.3.5.3); glutaminase (EC 3.5.1.2). Genes: purQ (BT1A1_0622, A0A090IS31)
  N(2)-formyl-N(1)-(5-phospho-beta-D-ribosyl)glycinamide + L-glutamine + ATP + H2O = 2-formamido-N(1)-(5-O-phospho-beta-D-ribosyl)acetamidine + L-glutamate + ADP + phosphate + H(+) [RHEA:17129]
  L-glutamine + H2O = L-glutamate + NH4(+) [RHEA:15889]
Step 2 of 2: phosphoribosylformylglycinamidine cyclo-ligase (EC 6.3.3.1). Genes: purM (BT1A1_0619, A0A090KP93)
  2-formamido-N(1)-(5-O-phospho-beta-D-ribosyl)acetamidine + ATP = 5-amino-1-(5-phospho-beta-D-ribosyl)imidazole + ADP + phosphate + H(+) [RHEA:23032]

Sub-pathway: 5-amino-1-(5-phospho-D-ribosyl)imidazole-4-carboxylate from 5-amino-1-(5-phospho-D-ribosyl)imidazole (N5-CAIR route)
Step 1 of 2: 5-(carboxyamino)imidazole ribonucleotide synthase (EC 6.3.4.18). Genes: purK (BT1A1_0625, A0A090IY67)
  5-amino-1-(5-phospho-beta-D-ribosyl)imidazole + hydrogencarbonate + ATP = 5-carboxyamino-1-(5-phospho-D-ribosyl)imidazole + ADP + phosphate + 2 H(+) [RHEA:19317]
Step 2 of 2: 5-(carboxyamino)imidazole ribonucleotide mutase (EC 5.4.99.18). Genes: purE (BT1A1_0626, A0A090IQZ5)
  5-carboxyamino-1-(5-phospho-D-ribosyl)imidazole + H(+) = 5-amino-1-(5-phospho-D-ribosyl)imidazole-4-carboxylate [RHEA:13193]

Sub-pathway: 5-amino-1-(5-phospho-D-ribosyl)imidazole-4-carboxamide from 5-amino-1-(5-phospho-D-ribosyl)imidazole-4-carboxylate
Step 1 of 2: phosphoribosylaminoimidazolesuccinocarboxamide synthase (EC 6.3.2.6). Genes: purC (BT1A1_0624, A0A090KP98)
  5-amino-1-(5-phospho-D-ribosyl)imidazole-4-carboxylate + L-aspartate + ATP = (2S)-2-[5-amino-1-(5-phospho-beta-D-ribosyl)imidazole-4-carboxamido]succinate + ADP + phosphate + 2 H(+) [RHEA:22628]
Step 2 of 2: adenylosuccinate lyase (EC 4.3.2.2). Genes: purB (BT1A1_0607, A0A090IS20)
  N(6)-(1,2-dicarboxyethyl)-AMP = fumarate + AMP [RHEA:16853]
  (2S)-2-[5-amino-1-(5-phospho-beta-D-ribosyl)imidazole-4-carboxamido]succinate = 5-amino-1-(5-phospho-beta-D-ribosyl)imidazole-4-carboxamide + fumarate [RHEA:23920]

Pathway: IMP biosynthesis via de novo pathway (purine metabolism) in Caldibacillus thermoamylovorans.
